Organism: Dokdonia sp. MED134
Source: GCF_000152925Cyc (gene list; steps from MetaCyc) (computationally predicted pathway/genome database)

Steps:
1. GTP + H2O => H+ + formate + 7,8-dihydroneopterin 3'-triphosphate (EC 3.5.4.16)
2. 7,8-dihydroneopterin 3'-triphosphate + H2O => H+ + 7,8-dihydroneopterin 3'-phosphate + diphosphate (EC 3.6.1.67)
3. 7,8-dihydroneopterin 3'-phosphate + H2O => D-erythro-7,8-dihydroneopterin + phosphate (EC 3.6.1)
4. D-erythro-7,8-dihydroneopterin => glycolaldehyde + 6-(hydroxymethyl)-7,8-dihydropterin (EC 4.1.2.25)
5. 6-(hydroxymethyl)-7,8-dihydropterin + ATP => H+ + (7,8-dihydropterin-6-yl)methyl diphosphate + AMP (EC 2.7.6.3)

Genes (4): MED134_RS07410, MED134_RS09115, MED134_RS05045, MED134_RS02000

Pathway name: 6-hydroxymethyl-dihydropterin diphosphate biosynthesis I

Identifier: PWY-6147
Pathway class: 6-Hydroxymethyl-Dihydropterin Diphosphate Biosynthesis
Part of: superpathway of tetrahydrofolate biosynthesis
Expected taxonomic range: Fungi; Viridiplantae; Bacteria
Key reactions: dihydroneopterin aldolase
References: PMID 12221287

Summary (from the reference record of this pathway):
(2-amino-4-hydroxy-7,8-dihydropteridin-6-yl)methyl diphosphate (6-hydroxymethyl-dihydropterin diphosphate) is the pterin precursor for the biosynthesis of several important cofactors, including tetrahydropteroyl mono-L-glutamate, methanopterin and sarcinapterin. The compound is always synthesized from GTP, but the enzymes involve may differ among organisms.

This pathway, which is found in bacteria, fungi and plants, starts with GTP cyclohydrolase I, an enzyme that converts GTP into 7,8-dihydroneopterin 3'-triphosphate. The triphosphate motif is removed in a process that is still not completely understood, and the resulting 7,8-dihydroneopterin is converted to 6-hydroxymethyl-7,8-dihydropterin by dihydroneopterin aldolase (FolB).

In plants the pterin moiety is formed from GTP in the cytosol.
